UDP-alpha-D-xylose biosynthesis in Ilyomonas limi

Class: Nucleotide-sugar biosynthesis. Proteins placed by automatic annotation (unreviewed entries).

Other members. Genes: FC093_02915 (A0A4U3L9J6)
